Organism: Homo sapiens

Components:
1. AKAP10 (A-kinase anchor protein 10, mitochondrial, UniProt O43572)
2. CASP2 (Caspase-2, UniProt P42575)
3. MAGEA2 (Melanoma-associated antigen 2, UniProt P43356)
4. KIF11 (Kinesin-like protein KIF11, UniProt P52732)
5. PDE4B (3',5'-cyclic-AMP phosphodiesterase 4B, UniProt Q07343)
6. ABR (Active breakpoint cluster region-related protein, UniProt Q12979)
7. TOMM34 (Mitochondrial import receptor subunit TOM34, UniProt Q15785)
8. TSLIG3C (Protein TSLIG3C, UniProt Q17RN3)
9. TSTD2 (Thiosulfate sulfurtransferase/rhodanese-like domain-containing protein 2, UniProt Q5T7W7)
10. N4BP2 (NEDD4-binding protein 2, UniProt Q86UW6)
11. CASKIN2 (Caskin-2, UniProt Q8WXE0)
12. ITPKC (Inositol-trisphosphate 3-kinase C, UniProt Q96DU7)
13. UHRF2 (E3 ubiquitin-protein ligase UHRF2, UniProt Q96PU4)
14. NPAS1 (Neuronal PAS domain-containing protein 1, UniProt Q99742)
15. PSD3 (PH and SEC7 domain-containing protein 3, UniProt Q9NYI0)

hu.MAP: huMAP3_07820.1
Evidence: machine learning method evidence used in automatic assertion (ECO:0008004)

Complex: Predicted complex ABR-AKAP10-CASKIN2-CASP2 and others
Complex Portal accession: CPX-24245